# Cellular respiration > oxidative phosphorylation > cytochrome c > CCM cytochrome c maturation system (system I)

Organism: Helianthus annuus
Source: MapMan bin assignment (PLAZA 5.0)

Cellular respiration > oxidative phosphorylation > cytochrome c > CCM cytochrome c maturation system (system I) > CcmABC complex (7):
HanXRQChr05g0135281, HanXRQChr10g0314651, HanXRQMTg0579251, HanXRQChr03g0087181, HanXRQChr05g0151451, HanXRQMTg0579111, HanXRQChr16g0504451

Cellular respiration > oxidative phosphorylation > cytochrome c > CCM cytochrome c maturation system (system I) > heme chaperone (CcmE) (1):
HanXRQChr17g0534121

Cellular respiration > oxidative phosphorylation > cytochrome c > CCM cytochrome c maturation system (system I) > apocytochrome-heme assembly complex (17):
- HanXRQChr00c0055g0571401
- HanXRQChr01g0003471
- HanXRQChr01g0013391
- HanXRQChr01g0029691
- HanXRQChr04g0109071
- HanXRQChr05g0136521
- HanXRQChr08g0236011
- HanXRQChr09g0246391
- HanXRQChr09g0275451
- HanXRQChr10g0301331
- HanXRQChr11g0334171
- HanXRQChr11g0334181
- HanXRQChr11g0335431
- HanXRQChr14g0434351
- HanXRQChr17g0544011
- HanXRQChr17g0544021
- HanXRQMTg0579571

Identifier: 2.4.4.2
Parent bin: Cellular respiration > oxidative phosphorylation > cytochrome c
Child terms with annotated genes: Cellular respiration > oxidative phosphorylation > cytochrome c > CCM cytochrome c maturation system (system I) > CcmABC complex (7); Cellular respiration > oxidative phosphorylation > cytochrome c > CCM cytochrome c maturation system (system I) > heme chaperone (CcmE) (1); Cellular respiration > oxidative phosphorylation > cytochrome c > CCM cytochrome c maturation system (system I) > apocytochrome-heme assembly complex (17)
